MapMan bin: Coenzyme metabolism > tetrahydrofolate metabolism > pterin biosynthesis > Nudix-type hydrolase
Species: Gossypium hirsutum
Database: MapMan bin assignment (PLAZA 5.0)
Identifier: 7.5.2.2
Parent bin: Coenzyme metabolism > tetrahydrofolate metabolism > pterin biosynthesis

Genes assigned to this bin (2):
- Gohir.A13G071200
- Gohir.D13G069200
